Citric acid cycle in Pseudomonas aeruginosa F22031
Subsystem of AGORA2 Pseudomonas aeruginosa F22031, a genome-scale metabolic model of Pseudomonas aeruginosa F22031, version 2.01. It holds 24 reactions and 18 genes.
Reactions are grouped by the subsystem they have in other AGORA2 strains.

1. succinate dehyrdogenase, EC 1.3.99.1
   Flavin adenine dinucleotide reduced + Ubiquinone-8 <=> Flavin adenine dinucleotide oxidized + Ubiquinol-8  (cytoplasm)
   Genes: (Pseudomonas_aeruginosa_F22031__.RAST.CDS.6087 and Pseudomonas_aeruginosa_F22031__.RAST.CDS.6086) or Pseudomonas_aeruginosa_F22031__.RAST.CDS.6089 or Pseudomonas_aeruginosa_F22031__.RAST.CDS.6088

2. 3-Carboxy-1-hydroxypropyl-ThPP:lipoamide, EC 1.2.4.2
   3-Carboxy-1-hydroxypropyl-ThPP + lipoamide <=> S-Succinyldihydrolipoamide + Thiamine diphosphate  (cytoplasm)
   Genes: Pseudomonas_aeruginosa_F22031__.RAST.CDS.6085

3. 2-oxoglutarate dehydrogenase, EC 1.2.4.2
   2-Oxoglutarate + proton + Thiamine diphosphate => 3-Carboxy-1-hydroxypropyl-ThPP + Carbon dioxide  (cytoplasm)
   Genes: Pseudomonas_aeruginosa_F22031__.RAST.CDS.6085

4. aconitase (half-reaction A, Citrate hydro-lyase), EC 4.2.1.3
   Citrate <=> cis-Aconitate + Water  (cytoplasm)
   Genes: Pseudomonas_aeruginosa_F22031__.RAST.CDS.5874 or (Pseudomonas_aeruginosa_F22031__.RAST.CDS.6154 and (Pseudomonas_aeruginosa_F22031__.RAST.CDS.6154 or Pseudomonas_aeruginosa_F22031__.RAST.CDS.5874))

5. aconitase (half-reaction B, Isocitrate hydro-lyase), EC 4.2.1.3
   cis-Aconitate + Water <=> Isocitrate  (cytoplasm)
   Genes: Pseudomonas_aeruginosa_F22031__.RAST.CDS.5874 or (Pseudomonas_aeruginosa_F22031__.RAST.CDS.6154 and (Pseudomonas_aeruginosa_F22031__.RAST.CDS.6154 or Pseudomonas_aeruginosa_F22031__.RAST.CDS.5874))

6. Isocitrate Dehydrogenase (NADP), EC 1.1.1.42
   Isocitrate + Nicotinamide adenine dinucleotide phosphate => 2-Oxoglutarate + Carbon dioxide + Nicotinamide adenine dinucleotide phosphate - reduced  (cytoplasm)

7. Isocitrate lyase, EC 4.1.3.1
   Isocitrate => glyoxylate + Succinate  (cytoplasm)
   Genes: Pseudomonas_aeruginosa_F22031__.RAST.CDS.4943

8. succinate dehydrogenase, EC 1.3.5.2
   Flavin adenine dinucleotide oxidized + Succinate <=> Flavin adenine dinucleotide reduced + Fumarate  (cytoplasm)
   Genes: Pseudomonas_aeruginosa_F22031__.RAST.CDS.6089 or Pseudomonas_aeruginosa_F22031__.RAST.CDS.6088 or (Pseudomonas_aeruginosa_F22031__.RAST.CDS.6087 and Pseudomonas_aeruginosa_F22031__.RAST.CDS.6086 and unknown gene)

9. fumarate reductase, EC 1.3.99.1
   Fumarate + Menaquinol 8 => Menaquinone 8 + Succinate  (cytoplasm)
   Genes: Pseudomonas_aeruginosa_F22031__.RAST.CDS.6087 or (Pseudomonas_aeruginosa_F22031__.RAST.CDS.6089 and unknown genes and Pseudomonas_aeruginosa_F22031__.RAST.CDS.6088) or (Pseudomonas_aeruginosa_F22031__.RAST.CDS.6087 and Pseudomonas_aeruginosa_F22031__.RAST.CDS.6086)

10. Malate dehydrogenase (menaquinone 8 as acceptor), EC 1.1.5.4
   L-malate + Menaquinone 8 => Menaquinol 8 + Oxaloacetate  (cytoplasm)
   Genes: Pseudomonas_aeruginosa_F22031__.RAST.CDS.1378 or Pseudomonas_aeruginosa_F22031__.RAST.CDS.4014

11. citrate synthase, EC 2.3.3.1, 2.3.3.16, 2.3.3.3
   Acetyl-CoA + Water + Oxaloacetate => Citrate + Coenzyme A + proton  (cytoplasm)

12. Citrate Lyase, EC 4.1.3.6
   Citrate => Acetate + Oxaloacetate  (cytoplasm)

13. Malate Dehydrogenase, EC 1.1.1.299, 1.1.1.37
   L-malate + Nicotinamide adenine dinucleotide <=> proton + Nicotinamide adenine dinucleotide - reduced + Oxaloacetate  (cytoplasm)

14. Oxaloacetate synthase, reversible, EC 2.3.3.1, 2.3.3.3, 4.1.3.7
   Citrate + Coenzyme A + proton <=> Acetyl-CoA + Water + Oxaloacetate  (cytoplasm)
   Genes: Pseudomonas_aeruginosa_F22031__.RAST.CDS.6090

15. phosphoenolpyruvate carboxykinase, EC 4.1.1.49
   ATP + Oxaloacetate => ADP + Carbon dioxide + Phosphoenolpyruvate  (cytoplasm)

16. succinate dehydrogenase (irreversible), EC 1.3.5.2
   Ubiquinone-8 + Succinate => Fumarate + Ubiquinol-8  (cytoplasm)
   Genes: Pseudomonas_aeruginosa_F22031__.RAST.CDS.6087 or (unknown gene and Pseudomonas_aeruginosa_F22031__.RAST.CDS.6089 and unknown gene and Pseudomonas_aeruginosa_F22031__.RAST.CDS.6088 and unknown genes or (Pseudomonas_aeruginosa_F22031__.RAST.CDS.6086 and Pseudomonas_aeruginosa_F22031__.RAST.CDS.6087)

17. fumarate reductase, EC 1.3.99.1
   2-Demethylmenaquinol 8 + Fumarate => 2-Demethylmenaquinone 8 + Succinate  (cytoplasm)
   Genes: Pseudomonas_aeruginosa_F22031__.RAST.CDS.6087 or (unknown gene and Pseudomonas_aeruginosa_F22031__.RAST.CDS.6088 and unknown genes and Pseudomonas_aeruginosa_F22031__.RAST.CDS.6089) or (Pseudomonas_aeruginosa_F22031__.RAST.CDS.6086 and Pseudomonas_aeruginosa_F22031__.RAST.CDS.6087)

18. succinyl-CoA synthetase (ADP-forming), EC 6.2.1.5
   ATP + Coenzyme A + Succinate <=> ADP + hydrogenphosphate + Succinyl-CoA  (cytoplasm)
   Genes: Pseudomonas_aeruginosa_F22031__.RAST.CDS.6082 and Pseudomonas_aeruginosa_F22031__.RAST.CDS.6081

19. succinyl-CoA:enzyme N6-(dihydrolipoyl)lysine S-succinyltransferase, irreversible
   dihydrolipoamide + Succinyl-CoA => S-Succinyldihydrolipoamide + Coenzyme A  (cytoplasm)
   Genes: Pseudomonas_aeruginosa_F22031__.RAST.CDS.6084

20. fumarate reductase, EC 1.3.99.1
   Fumarate + Ubiquinol-8 => Ubiquinone-8 + Succinate  (cytoplasm)

21. Fumarase, EC 4.2.1.2
   Fumarate + Water <=> L-malate  (cytoplasm)
   Genes: Pseudomonas_aeruginosa_F22031__.RAST.CDS.1054 or Pseudomonas_aeruginosa_F22031__.RAST.CDS.1195 or Pseudomonas_aeruginosa_F22031__.RAST.CDS.690

22. (S)-Malate:FAD oxidoreductase, irreversible
   Flavin adenine dinucleotide oxidized + L-malate => Flavin adenine dinucleotide reduced + Oxaloacetate  (cytoplasm)
   Genes: Pseudomonas_aeruginosa_F22031__.RAST.CDS.4014 or Pseudomonas_aeruginosa_F22031__.RAST.CDS.1378

23. Malate dehydrogenase (ubiquinone 8 as acceptor), EC 1.1.5.4
   L-malate + Ubiquinone-8 => Oxaloacetate + Ubiquinol-8  (cytoplasm)
   Genes: Pseudomonas_aeruginosa_F22031__.RAST.CDS.1378 or Pseudomonas_aeruginosa_F22031__.RAST.CDS.4014

24. malic enzyme (NAD), EC 1.1.1.38
   L-malate + Nicotinamide adenine dinucleotide => Carbon dioxide + Nicotinamide adenine dinucleotide - reduced + Pyruvate  (cytoplasm)
   Genes: Pseudomonas_aeruginosa_F22031__.RAST.CDS.3993